Ascorbate and aldarate metabolism - Chryseobacterium gleum
KEGG pathway cgle00053
Organism: Chryseobacterium gleum (Prokaryotes > Bacteria > Bacteroidota > Chryseobacterium)
Derived from the reference map by orthology, which does not show that the pathway is active here.
Class: Metabolism > Carbohydrate metabolism

UDP-GlcA/GalA biosynthesis, UDP-Glc => UDP-GlcA => UDP-GalA (module M00999, complete in this genome):
(1) UDP-glucose => UDP-glucuronate. UDP-glucose + H2O + 2 NAD+ <=> UDP-glucuronate + 2 NADH + 2 H+ (R00286, EC 1.1.1.22). Catalysed by UDPglucose 6-dehydrogenase: tuaD_2 (NCTC11432_03683).
(2) UDP-glucuronate <=> UDP-D-galacturonate (R01385, EC 5.1.3.6). Catalysed by UDP-glucuronate 4-epimerase: galE_2 (NCTC11432_03173).

Further reactions:
* L-Gulonate <=> L-Gulono-1,4-lactone. L-Gulono-1,4-lactone + H2O <=> L-Gulonate (R02933, EC 3.1.1.17). Catalysed by gluconolactonase: gnl (NCTC11432_05191).
* L-Ribulose 5-phosphate <=> D-Xylulose 5-phosphate (R05850, EC 5.1.3.4). Catalysed by L-ribulose-5-phosphate 4-epimerase: ulaF (NCTC11432_01190).
* L-Galactose => L-Galactono-1,4-lactone. L-Galactose + NAD+ <=> L-Galactono-1,4-lactone + NADH + H+ (R07675, EC 1.1.1.122). Catalysed by D-threo-aldose 1-dehydrogenase: pld1 (NCTC11432_00771).
* D-Glucuronolactone <=> D-Glucarate. D-Glucuronolactone + NAD+ + 2 H2O <=> D-Glucarate + NADH + H+ (R02957, EC 1.2.1.3). Catalysed by aldehyde dehydrogenase (NAD+): NCTC11432_00257, calB (NCTC11432_00978).
* 2,5-Dioxopentanoate <=> 2-Oxoglutarate. 2,5-Dioxopentanoate + NADP+ + H2O <=> 2-Oxoglutarate + NADPH + H+ (R00264, EC 1.2.1.26, 1.2.1.3). Catalysed by aldehyde dehydrogenase (NAD+): NCTC11432_00257, calB; 2,5-dioxopentanoate dehydrogenase: aldH (NCTC11432_00788).

Modules complete in this genome:
* UDP-GlcA/GalA biosynthesis, UDP-Glc => UDP-GlcA => UDP-GalA (M00999)
